Organism: Leucobacter luti. Proteins placed by automatic annotation (unreviewed entries).

Sub-pathway: D-ribose 5-phosphate from beta-D-ribopyranose
Step 2 of 2: ribokinase (EC 2.7.1.15). Genes: rbsK (EV139_2507, A0A4Q7TPU8), rbsK (EV139_0418, A0A4Q7U4S2), rbsK (EDF62_2019, A0A4R6RX54)
  D-ribose + ATP = D-ribose 5-phosphate + ADP + H(+) [RHEA:13697]

Pathway: D-ribose degradation (carbohydrate metabolism) in Leucobacter luti.
